# Protein biosynthesis > mRNA quality control > NGD No-Go Decay > DOM34-HBS1 aberrant mRNA detection complex > GTPase component HBS1/SPL33/SKI7

Organism: Setaria viridis
Source: MapMan bin assignment (PLAZA 5.0)

Genes assigned to this bin (2):
- LOC117838495 (uncharacterized LOC117838495)
- LOC117847265 (uncharacterized LOC117847265)

Identifier: 17.3.3.1.2
Parent bin: Protein biosynthesis > mRNA quality control > NGD No-Go Decay > DOM34-HBS1 aberrant mRNA detection complex
